# MIF
Organism: Pan troglodytes

Receptors in cell-cell communication lists:
- ACKR3: listed by ConnectomeDB2025; inferred from the human pair; PMID 26139098
- CD74: listed by ConnectomeDB2025; inferred from the human pair; PMID 12782713, 26039541
- CXCR2 (C-X-C chemokine receptor type 2 (Fragment)): listed by ConnectomeDB2025; inferred from the human pair; PMID 17435771
- CXCR4 (C-X-C chemokine receptor type 4): listed by ConnectomeDB2025; inferred from the human pair; PMID 17435771
- EGFR: listed by ConnectomeDB2025; inferred from the human pair; PMID 26280537